Histidine metabolism - Glarea lozoyensis
KEGG pathway glz00340
Organism: Glarea lozoyensis (Eukaryotes > Fungi > Ascomycetes > Leotiomycetes)
The steps and any description are KEGG's general ones. This genome's genes are matched to them by orthology.
Class: Metabolism > Amino acid metabolism

Histidine biosynthesis, PRPP => histidine (module M00026, complete in this genome):
1. 5-Phospho-alpha-D-ribose 1-diphosphate <=> 1-(5-Phospho-D-ribosyl)-ATP. 1-(5-Phospho-D-ribosyl)-ATP + Diphosphate <=> ATP + 5-Phospho-alpha-D-ribose 1-diphosphate (R01071, EC 2.4.2.17). Catalysed by ATP phosphoribosyltransferase: GLAREA_04941.
2. 1-(5-Phospho-D-ribosyl)-ATP => Phosphoribosyl-AMP. 1-(5-Phospho-D-ribosyl)-ATP + H2O <=> Phosphoribosyl-AMP + Diphosphate (R04035, EC 3.6.1.31). Catalysed by phosphoribosyl-ATP pyrophosphohydrolase / phosphoribosyl-AMP cyclohydrolase / histidinol dehydrogenase: GLAREA_03764.
3. Phosphoribosyl-AMP => 5-(5-Phospho-D-ribosylaminoformimino)-1-(5-phosphoribosyl)-imidazole-4-carboxamide. Phosphoribosyl-AMP + H2O <=> 5-(5-Phospho-D-ribosylaminoformimino)-1-(5-phosphoribosyl)-imidazole-4-carboxamide (R04037, EC 3.5.4.19). Catalysed by phosphoribosyl-ATP pyrophosphohydrolase / phosphoribosyl-AMP cyclohydrolase / histidinol dehydrogenase: GLAREA_03764.
4. 5-(5-Phospho-D-ribosylaminoformimino)-1-(5-phosphoribosyl)-imidazole-4-carboxamide <=> N-(5'-Phospho-D-1'-ribulosylformimino)-5-amino-1-(5''-phospho-D-ribosyl)-4-imidazolecarboxamide (R04640, EC 5.3.1.16). Catalysed by phosphoribosylformimino-5-aminoimidazole carboxamide ribotide isomerase: GLAREA_11141.
5. N-(5'-Phospho-D-1'-ribulosylformimino)-5-amino-1-(5''-phospho-D-ribosyl)-4-imidazolecarboxamide => D-erythro-1-(Imidazol-4-yl)glycerol 3-phosphate. N-(5'-Phospho-D-1'-ribulosylformimino)-5-amino-1-(5''-phospho-D-ribosyl)-4-imidazolecarboxamide + L-Glutamine <=> D-erythro-1-(Imidazol-4-yl)glycerol 3-phosphate + 1-(5'-Phosphoribosyl)-5-amino-4-imidazolecarboxamide + L-Glutamate (R04558, EC 4.3.2.10). Catalysed by imidazole glycerol-phosphate synthase: GLAREA_11034.
6. D-erythro-1-(Imidazol-4-yl)glycerol 3-phosphate => 3-(Imidazol-4-yl)-2-oxopropyl phosphate. D-erythro-1-(Imidazol-4-yl)glycerol 3-phosphate <=> 3-(Imidazol-4-yl)-2-oxopropyl phosphate + H2O (R03457, EC 4.2.1.19). Catalysed by imidazoleglycerol-phosphate dehydratase: GLAREA_07132.
7. 3-(Imidazol-4-yl)-2-oxopropyl phosphate <=> L-Histidinol phosphate. L-Histidinol phosphate + 2-Oxoglutarate <=> 3-(Imidazol-4-yl)-2-oxopropyl phosphate + L-Glutamate (R03243, EC 2.6.1.9). Catalysed by histidinol-phosphate aminotransferase: GLAREA_12730.
8. L-Histidinol phosphate => L-Histidinol. L-Histidinol phosphate + H2O <=> L-Histidinol + Orthophosphate (R03013, EC 3.1.3.15). Catalysed by histidinol-phosphatase (PHP family): GLAREA_09397.
9. L-Histidinol => L-Histidinal. L-Histidinol + NAD+ <=> L-Histidinal + NADH + H+ (R03012, EC 1.1.1.23). Catalysed by phosphoribosyl-ATP pyrophosphohydrolase / phosphoribosyl-AMP cyclohydrolase / histidinol dehydrogenase: GLAREA_03764.
10. L-Histidinal => L-Histidine. L-Histidinal + H2O + NAD+ <=> L-Histidine + NADH + H+ (R01163, EC 1.1.1.23). Catalysed by phosphoribosyl-ATP pyrophosphohydrolase / phosphoribosyl-AMP cyclohydrolase / histidinol dehydrogenase: GLAREA_03764.

Ergothioneine biosynthesis, fungi, histidine => ergothioneine (module M01061, complete in this genome):
1. L-Histidine => Hercynine. L-Histidine + 3 S-Adenosyl-L-methionine + H+ <=> Hercynine + 3 S-Adenosyl-L-homocysteine (R01169, EC 2.1.1.44). Catalysed by L-histidine Nalpha-methyltransferase / hercynylcysteine S-oxide synthase: GLAREA_08265.
2. Hercynine => S-(Hercyn-2-yl)-L-cysteine S-oxide. Hercynine + L-Cysteine + Oxygen <=> S-(Hercyn-2-yl)-L-cysteine S-oxide + H2O (R11014, EC 1.21.3.10). Catalysed by L-histidine Nalpha-methyltransferase / hercynylcysteine S-oxide synthase: GLAREA_08265.
3. S-(Hercyn-2-yl)-L-cysteine S-oxide => Ergothioneine. S-(Hercyn-2-yl)-L-cysteine S-oxide + Reduced acceptor <=> Ergothioneine + Pyruvate + Ammonia + Acceptor (R11023, EC 4.4.1.36). Catalysed by hercynylcysteine S-oxide lyase: GLAREA_05131, GLAREA_08954.

Further reactions:
Imidazole-4-acetaldehyde => Imidazole-4-acetate. Imidazole-4-acetaldehyde + NAD+ + H2O <=> Imidazole-4-acetate + NADH + H+ (R04065, EC 1.2.1.3). Catalysed by aldehyde dehydrogenase (NAD+): GLAREA_01562, GLAREA_03708, GLAREA_08114, GLAREA_08697, GLAREA_12896.
Carnosine => beta-Alanyl-N(pi)-methyl-L-histidine. S-Adenosyl-L-methionine + Carnosine <=> S-Adenosyl-L-homocysteine + beta-Alanyl-N(pi)-methyl-L-histidine (R02144, EC 2.1.1.22). Catalysed by carnosine N-methyltransferase: GLAREA_05453.

Modules complete in this genome:
Histidine biosynthesis, PRPP => histidine (M00026)
Ergothioneine biosynthesis, fungi, histidine => ergothioneine (M01061)
